Reactions with no subsystem in Thermomonospora curvata DSM 43183
Subsystem of EMBL GEMs Thermomonospora curvata DSM 43183, a genome-scale metabolic model of Thermomonospora curvata DSM 43183. It holds 21 reactions and 16 genes.

1. Alcohol dehydrogenase (propanol) (ALCD3), EC 1.1.1.202
   NAD+ + 1-Propanol <-> H+ + NADH + Propanal  (cytosol)
   Genes: WP_012851106.1

2. CYSS2, EC 2.5.1.47
   O-Acetyl-L-serine + Thiosulfate -> Acetate + S-Sulfo-L-cysteine  (cytosol)
   Genes: WP_012852238.1

3. Cystathionine b synthase (CYSTS_2)
   L-Homocysteine + L-Serine -> H2O + L Cystathionine  (cytosol)

4. Cystathionine g lyase (CYSTGL_1)
   H2O + L Cystathionine -> 2-Oxobutanoate + L-Cysteine + Ammonium  (cytosol)
   Genes: WP_012854136.1

5. Cysteine lyase (nadph) (CYSLY3)
   L-Cysteine + H+ + NADPH -> L-Alanine + Hydrogen sulfide + NADP+  (cytosol)
   Genes: WP_012855101.1

6. Biomass reaction (Growth)
   0.000215957 10-Formyltetrahydrofolate + 0.497466 L-Alanine + 0.000215957 S-Adenosyl-L-methionine + 0.286451 L-Arginine + 0.233442 L-Asparagine + 0.233442 L-Aspartate + 52.4155 ATP + 0.00504062 Calcium + 0.00504062 Chloride + 0.000557809 CoA + 9.68419e-05 Co2+ + 0.129292 CTP + 0.000686609 Cu2+ + 0.0886878 L-Cysteine + 0.0253397 DATP + 0.0261638 DCTP + 0.0261638 DGTP + 0.0253397 DTTP + 0.000215957 FAD + 0.00650293 Fe2+ + 0.00756142 Fe3+ + 0.254849 L-Glutamine + 0.254849 L-Glutamate + 0.59329 Glycine + 0.208303 GTP + 47.0666 H2O + 0.0917461 L-Histidine + 0.281354 L-Isoleucine + 0.189029 Potassium + 0.436303 L-Leucine + 0.332324 L-Lysine + 0.148832 L-Methionine + 0.00840103 Magnesium + 0.000215957 5,10-Methylenetetrahydrofolate + 0.000669178 Mn2+ + 9.68419e-05 Menaquinol 8 + 0.00177318 NAD+ + 0.000432883 NADP+ + 0.179414 L-Phenylalanine + 0.214074 L-Proline + 0.000215957 Pyridoxal 5'-phosphate + 0.000215957 Riboflavin + 0.208977 L-Serine + 0.004201 Sulfate + 0.000215957 5,6,7,8-Tetrahydrofolate + 0.000215957 Thiamine diphosphate + 0.245675 L-Threonine + 0.0550478 L-Tryptophan + 0.133541 L-Tyrosine + 0.0968419 Undecaprenyl-diphospho-N-acetylmuramoyl-(N-acetylglucosamine)-L-ala-D-glu-meso-2,6-diaminopimeloyl-D-ala-D-ala + 0.139553 UTP + 0.409798 L-Valine + 0.000330231 Zinc -> 52.2462 ADP + 52.2462 H+ + 52.242 Phosphate + 0.749462 Diphosphate  (cytosol)

7. 3 hydroxyacyl CoA dehydratase  3 hydroxydodecanoyl CoA (ECOAH5_2)
   (S)-3-Hydroxydodecanoyl-CoA <-> H2O + Trans Dodec 2 enoyl CoA  (cytosol)
   Genes: WP_083789853.1

8. NAD(P)H-flavin oxidoreductase (FLDO), EC 1.5.1.39
   Reduced FMN + NADP+ -> FMN + H+ + NADPH  (cytosol)
   Genes: WP_012855187.1

9. 3 hydroxyacyl CoA dehydrogenase  acetoacetyl CoA (HACD1_2)
   Acetoacetyl-CoA + H+ + NADH <-> NAD+ + S 3 Hydroxybutyryl CoA  (cytosol)
   Genes: WP_012854213.1

10. 3 hydroxyacyl CoA dehydratase  3 hydroxybutanoyl CoA (ECOAH1_2)
   S 3 Hydroxybutyryl CoA <-> Crotonoyl-CoA + H2O  (cytosol)
   Genes: WP_083789853.1

11. Acetohydroxy acid isomeroreductase (KARA1i), EC 1.1.1.86
   (S)-2-Acetolactate + H+ + NADPH -> (R)-2,3-Dihydroxy-3-methylbutanoate + NADP+  (cytosol)
   Genes: WP_041439965.1

12. 3-ketoacyl-CoA thiolase (KAT2), EC 2.3.1.9
   3-Oxohexanoyl-CoA + CoA -> Acetyl-CoA + Butanoyl-CoA  (cytosol)
   Genes: WP_012851216.1 or WP_012851835.1 or WP_012853796.1 or WP_012854919.1

13. Hydroxymethylglutaryl CoA synthase (ir) (HMGCOASi), EC 2.3.3.10
   Acetoacetyl-CoA + Acetyl-CoA + H2O -> CoA + H+ + Hydroxymethylglutaryl CoA  (cytosol)
   Genes: WP_012853049.1

14. 3-ketoacyl-CoA thiolase (KAT3), EC 2.3.1.9
   3-Oxooctanoyl-CoA + CoA -> Acetyl-CoA + Hexanoyl-CoA (n-C6:0CoA)  (cytosol)
   Genes: WP_012851216.1 or WP_012851835.1 or WP_012853796.1 or WP_012854919.1

15. 3-ketoacyl-CoA thiolase (KAT4), EC 2.3.1.9
   3-Oxodecanoyl-CoA + CoA -> Acetyl-CoA + Octanoyl-CoA (n-C8:0CoA)  (cytosol)
   Genes: WP_012851216.1 or WP_012851835.1 or WP_012853796.1 or WP_012854919.1

16. 3-ketoacyl-CoA thiolase (KAT5), EC 2.3.1.9
   3-Oxododecanoyl-CoA + CoA -> Acetyl-CoA + Decanoyl-CoA (n-C10:0CoA)  (cytosol)
   Genes: WP_012851216.1 or WP_012851835.1 or WP_012853796.1 or WP_012854919.1

17. 3-ketoacyl-CoA thiolase (KAT6), EC 2.3.1.9
   3-Oxotetradecanoyl-CoA + CoA -> Acetyl-CoA + Dodecanoyl-CoA (n-C12:0CoA)  (cytosol)
   Genes: WP_012851216.1 or WP_012851835.1 or WP_012853796.1 or WP_012854919.1

18. 3-ketoacyl-CoA thiolase (KAT7), EC 2.3.1.9
   3-Oxohexadecanoyl-CoA + CoA -> Acetyl-CoA + Tetradecanoyl-CoA (n-C14:0CoA)  (cytosol)
   Genes: WP_012851216.1 or WP_012851835.1 or WP_012853796.1 or WP_012854919.1

19. OP4ENH3, EC 4.2.1.80
   H2O + 2-Oxopent-4-enoate -> 4-Hydroxy-2-oxopentanoate  (cytosol)
   Genes: WP_012850915.1

20. Phosphoglycerate kinase (PGK_1)
   3-Phospho-D-glyceroyl phosphate + ADP <-> 3-Phospho-D-glycerate + ATP  (cytosol)
   Genes: WP_012852549.1

21. Phosphoglycerate mutase (PGM_1), EC 5.4.2.12
   3-Phospho-D-glycerate <-> D-Glycerate 2-phosphate  (cytosol)
   Genes: WP_012852032.1

Genes: WP_012851106.1, WP_012855101.1, WP_012852238.1, WP_012854136.1, WP_083789853.1, WP_012855187.1, WP_012854213.1, WP_012853049.1, WP_041439965.1, WP_012851216.1, WP_012851835.1, WP_012853796.1, WP_012854919.1, WP_012850915.1, WP_012852549.1, WP_012852032.1